Lanosterol biosynthesis in Falcunculus frontatus

Class: Terpene metabolism. Proteins placed by automatic annotation (unreviewed entries).

Sub-pathway: lanosterol from farnesyl diphosphate
Step 1 of 3: squalene synthase (EC 2.5.1.21). Genes: Fdft1 (FALFRO_R11058, A0A7K6L9M7)
  2 (2E,6E)-farnesyl diphosphate + NADH + H(+) = squalene + 2 diphosphate + NAD(+) [RHEA:32299]
  2 (2E,6E)-farnesyl diphosphate + NADPH + H(+) = squalene + 2 diphosphate + NADP(+) [RHEA:32295]
  presqualene diphosphate + NADPH + H(+) = squalene + diphosphate + NADP(+) [RHEA:22232]
  presqualene diphosphate + NADH + H(+) = squalene + diphosphate + NAD(+) [RHEA:22228]
  2 (2E,6E)-farnesyl diphosphate = presqualene diphosphate + diphosphate [RHEA:22672]
Step 2 of 3: squalene monooxygenase (EC 1.14.14.17). Genes: Sqle (FALFRO_R05735, A0A7K6LTS0)
  squalene + reduced [NADPH--hemoprotein reductase] + O2 = (S)-2,3-epoxysqualene + oxidized [NADPH--hemoprotein reductase] + H2O + H(+) [RHEA:25282]
